One subsystem of 16bestgem Pythium ultimum, a genome-scale metabolic model of Globisporangium ultimum: 5 reactions and 37 genes.

reaction | equation | compartment | EC | gene rule | PMID
RXN-20516 | an N-palmitoyl-phosphatidylethanolamine + H2O => palmitoyl ethanolamide + a phosphatidate + H+ | cytosol | - | PYU1_T013912 and PYU1_T009090 | -
3-glycerophosphate acyltransferase | palmitoyl-CoA + sn-glycerol 3-phosphate => 1-palmitoyl-sn-glycerol 3-phosphate + CoA | cytosol | - | (PYU1_T009011) or (PYU1_T000821) or (PYU1_T011024) or (PYU1_T007414) or (PYU1_T000801) or (PYU1_T001419) | -
RXN-20565 | an acyl-CoA + 1-palmitoyl-sn-glycerol 3-phosphate => a 1-palmitoyl-2-acyl-sn-glycerol 3-phosphate + CoA | cytosol | - | (PYU1_T010731 and PYU1_T012544) or (PYU1_T005023) or (PYU1_T008791 and PYU1_T008792) or (PYU1_T002292 and PYU1_T002291 and PYU1_T010216 and PYU1_T010217) or (PYU1_T002617) or (PYU1_T006190) or (PYU1_T006543) or (PYU1_T000083) or (PYU1_T008519) or (PYU1_T012835) or (PYU1_T011289 and PYU1_T008792 and PYU1_T008791) or (PYU1_T010731) or (PYU1_T008791) or (PYU1_T011289) or (PYU1_T012544) or (PYU1_T008792) | -
RXN-20566 | a 1-palmitoyl-2-acyl-sn-glycerol 3-phosphate + H2O => a 1-palmitoyl-2-acyl-sn-glycerol + phosphate | cytosol | - | (PYU1_T002463) or (PYU1_T002209) or (PYU1_T011022) or (PYU1_T003550 and PYU1_T003552 and PYU1_T003551 and PYU1_T010089) or (PYU1_T010091) or (PYU1_T003550 and PYU1_T003552 and PYU1_T003551) or (PYU1_T010089) | -
diacylglycerol cholinephosphotransferase | CDP-choline + a 1-palmitoyl-2-acyl-sn-glycerol => a 1-palmitoyl-2-acyl-sn-glycero-3-phosphocholine + CMP + H+ | cytosol | - | (PYU1_T008371 and PYU1_T005570) or (PYU1_T010184) or (PYU1_T010983) or (PYU1_T010985) | -

Genes: PYU1_T013912, PYU1_T009090, PYU1_T009011, PYU1_T000821, PYU1_T011024, PYU1_T007414, PYU1_T000801, PYU1_T001419, PYU1_T010731, PYU1_T012544, PYU1_T005023, PYU1_T008791, PYU1_T008792, PYU1_T002292, PYU1_T002291, PYU1_T010216, PYU1_T010217, PYU1_T002617, PYU1_T006190, PYU1_T006543, PYU1_T000083, PYU1_T008519, PYU1_T012835, PYU1_T011289, PYU1_T002463, PYU1_T002209, PYU1_T011022, PYU1_T003550, PYU1_T003552, PYU1_T003551, PYU1_T010089, PYU1_T010091, PYU1_T008371, PYU1_T005570, PYU1_T010184, PYU1_T010983, PYU1_T010985

Subsystem: palmitoyl ethanolamide biosynthesis